Organism: Rattus norvegicus (translated from human by orthology)

Regulation collected from pathway and interaction resources:
1. Kif5c (Kinesin heavy chain isoform 5C) activates [this gene product] [HINT, SIGNOR; PMID 15644324, 33961781, 24161670]
2. A0A0G2JSI8 regulates transcription of [this gene product] [HTRIdb; PMID 20610535]
3. Foxp3 regulates transcription of [this gene product] [HTRIdb; PMID 20554955]
4. Binding partners, no direction known: Gabrb2 [HPRD, Lit-BM-17; PMID 12034717, 12435728]

Target: A0A0G2K434
Identifier: A0A0G2K434